# Fructose and mannose metabolism - Acholeplasma hippikon
KEGG pathway ahk00051
Organism: Acholeplasma hippikon (Prokaryotes > Bacteria > Mycoplasmatota > Acholeplasma)
The steps and any description are KEGG's general ones. This genome's genes are matched to them by orthology.
Only part of this genome's gene assignments is listed here.
Class: Metabolism > Carbohydrate metabolism

[Reactions]
D-Fructose 6-phosphate <=> D-Mannose 6-phosphate. D-Mannose 6-phosphate <=> D-Fructose 6-phosphate (R00772, EC 5.3.1.8). Catalysed by mannose-6-phosphate isomerase: gmuF_2 (NCTC10172_01396).
D-Fructose 6-phosphate => D-Fructose 1,6-bisphosphate. ATP + D-Fructose 6-phosphate <=> ADP + D-Fructose 1,6-bisphosphate (R00756, EC 2.7.1.11). Catalysed by 6-phosphofructokinase 1: pfkA_2 (NCTC10172_01342); ATP-dependent phosphofructokinase / diphosphate-dependent phosphofructokinase: pfkA_1 (NCTC10172_01341).
D-Fructose 6-phosphate <=> D-Fructose 1,6-bisphosphate. Diphosphate + D-Fructose 6-phosphate <=> Orthophosphate + D-Fructose 1,6-bisphosphate (R00764, EC 2.7.1.90). Catalysed by ATP-dependent phosphofructokinase / diphosphate-dependent phosphofructokinase: pfkA_1.
D-Fructose 1,6-bisphosphate <=> D-Glyceraldehyde 3-phosphate. D-Fructose 1,6-bisphosphate <=> Glycerone phosphate + D-Glyceraldehyde 3-phosphate (R01068, EC 4.1.2.13). Catalysed by fructose-bisphosphate aldolase, class II: fba (NCTC10172_01108).
D-Glyceraldehyde 3-phosphate <=> Glycerone phosphate (R01015, EC 5.3.1.1). Catalysed by triosephosphate isomerase (TIM): tpiA (NCTC10172_01241).
D-Fructose 1-phosphate <=> Glycerone phosphate + D-Glyceraldehyde (R02568, EC 4.1.2.13). Catalysed by fructose-bisphosphate aldolase, class II: fba.
D-Fructose => D-Fructose 1-phosphate. Protein N(pi)-phospho-L-histidine + D-Fructose <=> Protein histidine + D-Fructose 1-phosphate (R03232, EC 2.7.1.202). Catalysed by fructose PTS system EIIA component: fruA (NCTC10172_00124).
D-Allose => D-Allose 6-phosphate. ATP + D-Allose <=> ADP + D-Allose 6-phosphate (R03576, EC 2.7.1.55). Catalysed by allose kinase: alsK (NCTC10172_00284).
D-Allose 6-phosphate <=> D-Allulose 6-phosphate (R09030, EC 5.3.1.6). Catalysed by ribose 5-phosphate isomerase B: rpiB (NCTC10172_00917).
